1,4-dihydroxy-2-naphthoate biosynthesis in Flavobacterium macacae

Class: Quinol/quinone metabolism. Proteins placed by automatic annotation (unreviewed entries).

Sub-pathway: 1,4-dihydroxy-2-naphthoate from chorismate
Step 2 of 7: 2-succinyl-5-enolpyruvyl-6-hydroxy-3-cyclohexene-1-carboxylic-acid synthase (EC 2.2.1.9). Genes: menD (EG849_13540, A0A3P3W254)
  isochorismate + 2-oxoglutarate + H(+) = 5-enolpyruvoyl-6-hydroxy-2-succinyl-cyclohex-3-ene-1-carboxylate + CO2 [RHEA:25593]
Step 6 of 7: 1,4-dihydroxy-2-naphthoyl-CoA synthase (EC 4.1.3.36). Genes: menB (EG849_03820, A0A3P3WH21)
  2-succinylbenzoyl-CoA + H(+) = 1,4-dihydroxy-2-naphthoyl-CoA + H2O [RHEA:26562]
